NAD(+) biosynthesis in Streptomyces himastatinicus ATCC 53653

Class: Cofactor biosynthesis. Proteins placed by automatic annotation (unreviewed entries).

Sub-pathway: iminoaspartate from L-aspartate (oxidase route)
Step 1 of 1: L-aspartate oxidase (EC 1.4.3.16). Genes: SSOG_04801 (D9WD25)
  L-aspartate + O2 = iminosuccinate + H2O2 [RHEA:25876]

Sub-pathway: nicotinate D-ribonucleotide from nicotinate
Step 1 of 1: nicotinate phosphoribosyltransferase (EC 6.3.4.21). Genes: SSOG_05435 (D9WM18)
  5-phospho-alpha-D-ribose 1-diphosphate + nicotinate + ATP + H2O = nicotinate beta-D-ribonucleotide + ADP + phosphate + diphosphate [RHEA:36163]

Sub-pathway: quinolinate from L-kynurenine
Step 2 of 3: kynureninase (EC 3.7.1.3). Genes: kynU (SSOG_04154, D9WVT1)
  3-hydroxy-L-kynurenine + H2O = 3-hydroxyanthranilate + L-alanine + H(+) [RHEA:25143]
  L-kynurenine + H2O = anthranilate + L-alanine + H(+) [RHEA:16813]

Sub-pathway: quinolinate from iminoaspartate
Step 1 of 1: quinolinate synthase (EC 2.5.1.72). Genes: nadA (SSOG_06493, D9W8Z7)
  iminosuccinate + dihydroxyacetone phosphate = quinolinate + phosphate + 2 H2O + H(+) [RHEA:25888]

Sub-pathway: nicotinate D-ribonucleotide from quinolinate
Step 1 of 1: nicotinate-nucleotide diphosphorylase (carboxylating) (EC 2.4.2.19). Genes: SSOG_04802 (D9WD26)
  nicotinate beta-D-ribonucleotide + CO2 + diphosphate = quinolinate + 5-phospho-alpha-D-ribose 1-diphosphate + 2 H(+) [RHEA:12733]

Sub-pathway: deamido-NAD(+) from nicotinate D-ribonucleotide
Step 1 of 1: nicotinate-nucleotide adenylyltransferase (EC 2.7.7.18). Genes: nadD (SSOG_05872, D9WRN8)
  nicotinate beta-D-ribonucleotide + ATP + H(+) = deamido-NAD(+) + diphosphate [RHEA:22860]

Sub-pathway: NAD(+) from deamido-NAD(+) (L-Gln route)
Step 1 of 1: NAD(+) synthase (glutamine-hydrolyzing) (EC 6.3.5.1). Genes: nadE (SSOG_06390, D9W765)
  deamido-NAD(+) + L-glutamine + ATP + H2O = L-glutamate + AMP + diphosphate + NAD(+) + H(+) [RHEA:24384]
